Lipoprotein biosynthesis (N-acyl transfer) in Rosenbergiella nectarea

Class: Protein modification. Proteins placed by automatic annotation (unreviewed entries).

Member: apolipoprotein N-acyltransferase (EC 2.3.1.269). Genes: lnt (SAMN05216522_10434, A0A1H9H197)
  N-terminal S-1,2-diacyl-sn-glyceryl-L-cysteinyl-[lipoprotein] + a glycerophospholipid = N-acyl-S-1,2-diacyl-sn-glyceryl-L-cysteinyl-[lipoprotein] + a 2-acyl-sn-glycero-3-phospholipid + H(+) [RHEA:48228]
